Organism: Pinus taeda

Inferred computationally, by protein orthology, from the curated rice pathway; names of forms and residue numbers follow that pathway's proteins.

Steps, following the curated links (steps without a link are placed after those that make their inputs):

Reaction 1: Phenylalanine ammonia-lyase
Equation: L-Phe → NH3 + trans-cinnamate
Location: cytosol
Catalysed by: Homologues of phenylalanine ammonia-lyase (LOC_OS04G43760.1), phenylalanine ammonia-lyase activity (EC 4.3.1.24)
Where:
  L-Phe = L-phenylalanine zwitterion
  trans-cinnamate = trans-cinnamic acid
  Homologues of phenylalanine ammonia-lyase (LOC_OS04G43760.1) = any of PITA_000057642-RA, PITA_000075110-RA, PITA_000094991-RA, PITA_000094992-RA, PITA_000052636-RA, PITA_000038676-RA, PITA_000052637-RA, PITA_000077002-RA, PITA_000041078-RA, PITA_000078355-RA, PITA_000074853-RA
Follows, from another pathway: aromatic amino acid transferase
Next: step 2

Reaction 2: Trans-cinnamate 4-monooxygenase
Equation: trans-cinnamate + O2 + NADPH + H+ → H2O + NADP+ + 4-coumarate
Location: cytosol
Catalysed by: Homologues of cytochrome P450 (LOC_OS05G25640.1), trans-cinnamate 4-monooxygenase activity (EC 1.14.14.91)
Where:
  4-coumarate = trans-4-coumaric acid
  Homologues of cytochrome P450 (LOC_OS05G25640.1) = any of PITA_000000899-RA, PITA_000065709-RA, PITA_000074708-RA, PITA_000032119-RA, PITA_000004890-RA

Reaction 3: ferulate+coenzyme A+ATP->feruloyl-CoA+AMP+diphosphate
Equation: ATP + CoA-SH + ferulate → AMP + PPi + feruloyl-CoA
Location: cytosol
Catalysed by: Homologues of 4 coumarate-CoA ligase like 2 (LOC_OS02G46970.1), CoA-ligase activity
Where:
  CoA-SH = coenzyme A(4-)
  ferulate = trans-ferulic acid
  feruloyl-CoA = trans-feruloyl-CoA
  Homologues of 4 coumarate-CoA ligase like 2 (LOC_OS02G46970.1) = any of PITA_000016726-RA, PITA_000016723-RA, PITA_000001065-RA, PITA_000016727-RA, PITA_000037248-RA, PITA_000016722-RA, PITA_000045872-RA, PITA_000045873-RA

Reaction 4: caffeate+coenzyme A+ATP->caffeoyl-CoA+AMP+diphosphate
Equation: ATP + CoA-SH + caffeate → AMP + PPi + caffeoyl-CoA
Location: cytosol
Catalysed by: Homologues of 4 coumarate-CoA ligase like 2 (LOC_OS02G46970.1), CoA-ligase activity
Where:
  caffeate = cis-caffeic acid

Participating genes (24): PITA_000000899-RA, PITA_000001065-RA, PITA_000004890-RA, PITA_000016722-RA, PITA_000016723-RA, PITA_000016726-RA, PITA_000016727-RA, PITA_000032119-RA, PITA_000037248-RA, PITA_000038676-RA, PITA_000041078-RA, PITA_000045872-RA, PITA_000045873-RA, PITA_000052636-RA, PITA_000052637-RA, PITA_000057642-RA, PITA_000065709-RA, PITA_000074708-RA, PITA_000074853-RA, PITA_000075110-RA, PITA_000077002-RA, PITA_000078355-RA, PITA_000094991-RA, PITA_000094992-RA

Name of the pathway: Suberin biosynthesis
Plant Reactome R-PTA-1119418; GO: suberin biosynthetic process (GO:0010345)

Part of: Secondary metabolism